Organism: Helicobacter jaachi. Proteins placed by automatic annotation (unreviewed entries).

Sub-pathway: dimethylallyl diphosphate from (2E)-4-hydroxy-3-methylbutenyl diphosphate
Step 1 of 1: 4-hydroxy-3-methylbut-2-enyl diphosphate reductase (EC 1.17.7.4). Genes: ispH (LS71_005105, A0A4U8TAU0)
  isopentenyl diphosphate + 2 oxidized [2Fe-2S]-[ferredoxin] + H2O = (2E)-4-hydroxy-3-methylbut-2-enyl diphosphate + 2 reduced [2Fe-2S]-[ferredoxin] + 2 H(+) [RHEA:24488]
  dimethylallyl diphosphate + 2 oxidized [2Fe-2S]-[ferredoxin] + H2O = (2E)-4-hydroxy-3-methylbut-2-enyl diphosphate + 2 reduced [2Fe-2S]-[ferredoxin] + 2 H(+) [RHEA:24825]

Pathway: dimethylallyl diphosphate biosynthesis (isoprenoid biosynthesis) in Helicobacter jaachi.
